Organism: Lacticaseibacillus rhamnosus GG. Proteins placed by automatic annotation (unreviewed entries).

Sub-pathway: AMP from ADP
Step 1 of 1: adenylate kinase (EC 2.7.4.3). Genes: adk (LRHM_2375, A0A7S7JI47)
  AMP + ATP = 2 ADP [RHEA:12973]

Sub-pathway: AMP from adenine
Step 1 of 1: adenine phosphoribosyltransferase (EC 2.4.2.7). Genes: apt (LRHM_1534, A0A7S7FQ70)
  AMP + diphosphate = 5-phospho-alpha-D-ribose 1-diphosphate + adenine [RHEA:16609]

Pathway: AMP biosynthesis via salvage pathway (purine metabolism) in Lacticaseibacillus rhamnosus GG.
